One subsystem of EMBL GEMs Paraburkholderia phymatum STM815, a genome-scale metabolic model of Paraburkholderia phymatum STM815: 23 reactions and 25 genes.
The model file names no subsystems; reactions are grouped by the subsystem or pathway that their identifiers have in BiGG, VMH, KEGG or MetaCyc, so a group may be only a fragment of its pathway.

1. Adenylosuccinate synthase, EC 6.3.4.4
   L-Aspartate + GTP + IMP → N6-(1,2-Dicarboxyethyl)-AMP + GDP + 2 H+ + Phosphate  (cytosol)
   Genes: WP_012400805.1

2. Adenylsuccinate lyase, EC 4.3.2.2
   N6-(1,2-Dicarboxyethyl)-AMP ⇌ AMP + Fumarate  (cytosol)
   Genes: WP_012401950.1

3. Adenylosuccinate lyase, EC 4.3.2.2
   (S)-2-[5-Amino-1-(5-phospho-D-ribosyl)imidazole-4-carboxamido]succinate ⇌ 5-Amino-1-(5-Phospho-D-ribosyl)imidazole-4-carboxamide + Fumarate  (cytosol)
   Genes: WP_012401950.1

4. Phosphoribosylaminoimidazolecarboxamide formyltransferase, EC 2.1.2.3
   10-Formyltetrahydrofolate + 5-Amino-1-(5-Phospho-D-ribosyl)imidazole-4-carboxamide ⇌ 5-Formamido-1-(5-phospho-D-ribosyl)imidazole-4-carboxamide + 5,6,7,8-Tetrahydrofolate  (cytosol)
   Genes: WP_012401928.1

5. IMP cyclohydrolase, EC 3.5.4.10
   H2O + IMP ⇌ 5-Formamido-1-(5-phospho-D-ribosyl)imidazole-4-carboxamide  (cytosol)
   Genes: WP_012401928.1

6. Phosphoribosylglycinamide formyltransferase, EC 2.1.2.2
   10-Formyltetrahydrofolate + N1-(5-Phospho-D-ribosyl)glycinamide ⇌ N2-Formyl-N1-(5-phospho-D-ribosyl)glycinamide + H+ + 5,6,7,8-Tetrahydrofolate  (cytosol)
   Genes: WP_012399990.1

7. Phosphoribosylformylglycinamidine synthase, EC 6.3.5.3
   ATP + N2-Formyl-N1-(5-phospho-D-ribosyl)glycinamide + L-Glutamine + H2O → ADP + 2-(Formamido)-N1-(5-phospho-D-ribosyl)acetamidine + L-Glutamate + H+ + Phosphate  (cytosol)
   Genes: WP_012400425.1

8. Phosphoribosylaminoimidazole synthase, EC 6.3.3.1
   ATP + 2-(Formamido)-N1-(5-phospho-D-ribosyl)acetamidine → ADP + 5-amino-1-(5-phospho-D-ribosyl)imidazole + 2 H+ + Phosphate  (cytosol)
   Genes: WP_012401864.1

9. Aspartate carbamoyltransferase, EC 2.1.3.2
   L-Aspartate + Carbamoyl phosphate → N-Carbamoyl-L-aspartate + H+ + Phosphate  (cytosol)
   Genes: WP_012401705.1 or WP_012404008.1

10. Dihydroorotase, EC 3.5.2.3
   (S)-Dihydroorotate + H2O ⇌ N-Carbamoyl-L-aspartate + H+  (cytosol)
   Genes: WP_012401704.1 or WP_012401941.1 or WP_012404008.1

11. CTP synthase (glutamine), EC 6.3.4.2
   ATP + L-Glutamine + H2O + UTP → ADP + CTP + L-Glutamate + 2 H+ + Phosphate  (cytosol)
   Genes: WP_012400836.1

12. Dihydoorotic acid dehydrogenase (quinone8)
   (S)-Dihydroorotate + Ubiquinone-8 → Orotate + Ubiquinol-8  (cytosol)
   Genes: WP_012401056.1

13. Orotate phosphoribosyltransferase, EC 2.4.2.10
   Orotidine 5'-phosphate + Diphosphate ⇌ Orotate + 5-Phospho-alpha-D-ribose 1-diphosphate  (cytosol)
   Genes: WP_012402222.1

14. Glutamine phosphoribosyldiphosphate amidotransferase, EC 2.4.2.14
   L-Glutamine + H2O + 5-Phospho-alpha-D-ribose 1-diphosphate → L-Glutamate + Diphosphate + 5-Phospho-beta-D-ribosylamine  (cytosol)
   Genes: WP_012403669.1 or WP_012406577.1

15. Phosphoribosylglycinamide synthase, EC 6.3.4.13
   ATP + Glycine + 5-Phospho-beta-D-ribosylamine ⇌ ADP + N1-(5-Phospho-D-ribosyl)glycinamide + H+ + Phosphate  (cytosol)
   Genes: WP_012401449.1 or WP_012405691.1

16. GAR transformylase-T, EC 2.1.2.-
   ATP + Formate + N1-(5-Phospho-D-ribosyl)glycinamide → ADP + N2-Formyl-N1-(5-phospho-D-ribosyl)glycinamide + H+ + Phosphate  (cytosol)
   Genes: WP_012401471.1

17. Dihydroorotic acid (menaquinone-8)
   (S)-Dihydroorotate + Menaquinone 8 → Menaquinol 8 + Orotate  (cytosol)
   Genes: WP_012401056.1

18. Dihydoorotic acid dehydrogenase  irreversible, EC 1.3.99.11
   (S)-Dihydroorotate + O2 → Hydrogen peroxide + Orotate  (cytosol)
   Genes: WP_012401056.1

19. IMP dehydrogenase, EC 1.1.1.205
   H2O + IMP + Nicotinamide adenine dinucleotide → H+ + Nicotinamide adenine dinucleotide - reduced + Xanthosine 5'-phosphate  (cytosol)
   Genes: WP_012400497.1 or WP_012400710.1 or WP_012402572.1

20. GMP synthase, EC 6.3.5.2
   ATP + Ammonium + Xanthosine 5'-phosphate → AMP + GMP + 2 H+ + Diphosphate  (cytosol)
   Genes: WP_012402406.1

21. GMP synthase, EC 6.3.5.2
   ATP + L-Glutamine + H2O + Xanthosine 5'-phosphate → AMP + L-Glutamate + GMP + 2 H+ + Diphosphate  (cytosol)
   Genes: WP_012400708.1 or WP_012402406.1

22. Orotidine-5'-phosphate decarboxylase, EC 4.1.1.23
   H+ + Orotidine 5'-phosphate → CO2 + UMP  (cytosol)
   Genes: WP_012401983.1

23. Phosphoribosylaminoimidazolesuccinocarboxamide synthase, EC 6.3.2.6
   5-amino-1-(5-phospho-D-ribosyl)imidazole-4-carboxylate + L-Aspartate + ATP → (S)-2-[5-Amino-1-(5-phospho-D-ribosyl)imidazole-4-carboxamido]succinate + ADP + H+ + Phosphate  (cytosol)
   Genes: WP_012399879.1

Genes: WP_012401950.1, WP_012400805.1, WP_012401928.1, WP_012401705.1, WP_012404008.1, WP_012400836.1, WP_012401056.1, WP_012401704.1, WP_012401941.1, WP_012399990.1, WP_012401471.1, WP_012403669.1, WP_012406577.1, WP_012402406.1, WP_012400708.1, WP_012400497.1, WP_012400710.1, WP_012402572.1, WP_012401983.1, WP_012402222.1, WP_012401449.1, WP_012405691.1, WP_012401864.1, WP_012399879.1, WP_012400425.1

Subsystem: Purine and Pyrimidine Biosynthesis